Pathway: Carbon fixation pathways in prokaryotes - Enterococcus rotai
KEGG pathway erx00720
Organism: Enterococcus rotai (Prokaryotes > Bacteria > Bacilli > Enterococcus)
Projected from a reference pathway through KEGG orthologs, so not all of it need apply to this organism.
Only part of this genome's gene assignments is listed here.
Class: Metabolism > Energy metabolism

Reactions:
  Formate + Tetrahydrofolate => 10-Formyltetrahydrofolate. Tetrahydrofolate + Formate + ATP <=> ADP + Orthophosphate + 10-Formyltetrahydrofolate (R00943, EC 6.3.4.3). Catalysed by formate--tetrahydrofolate ligase: ATZ35_08660.
  Acetyl-CoA <=> Acetyl phosphate. Acetyl-CoA + Orthophosphate <=> CoA + Acetyl phosphate (R00230, EC 2.3.1.8). Catalysed by phosphate acetyltransferase: eutD (ATZ35_08725); putative phosphotransacetylase: ATZ35_14925.

Modules complete in this genome:
  Phosphate acetyltransferase-acetate kinase pathway, acetyl-CoA => acetate (M00579)
